MapMan bin: Lipid metabolism > glycerolipid metabolism > phosphatidylcholine biosynthesis > phosphatidylcholine:diacylglycerol cholinephosphotransferase *(PDCT)
Species: Solanum tuberosum
Database: MapMan bin assignment (Mercator4 v7, UniTato)
Identifier: 5.2.4.7
Parent bin: Lipid metabolism > glycerolipid metabolism > phosphatidylcholine biosynthesis

Genes assigned to this bin (2):
- Soltu.DM.03G030800
- Soltu.DM.06G023840
